A KEGG organism pathway
Organism: Nocardia seriolae (Prokaryotes > Bacteria > Actinomycetota > Nocardia)
Projected from a reference pathway through KEGG orthologs, so not all of it need apply to this organism.

## Reaction sequence 1
1. Pyruvate => (S)-2-Acetolactate. (S)-2-Acetolactate + CO2 <=> 2 Pyruvate (R00226, EC 2.2.1.6). Catalysed by acetolactate synthase I/II/III large subunit: poxB (NS506_00999), ilvB (NS506_06601); acetolactate synthase I/III small subunit: ilvH (NS506_06600).
2. (S)-2-Acetolactate <=> 3-Hydroxy-3-methyl-2-oxobutanoic acid (R05071, EC 1.1.1.86). Catalysed by ketol-acid reductoisomerase: ilvC (NS506_06599).
3. 3-Hydroxy-3-methyl-2-oxobutanoic acid <=> (R)-2,3-Dihydroxy-3-methylbutanoate. (R)-2,3-Dihydroxy-3-methylbutanoate + NADP+ <=> 3-Hydroxy-3-methyl-2-oxobutanoic acid + NADPH + H+ (R04440, EC 1.1.1.86). Catalysed by ketol-acid reductoisomerase: ilvC.
  Alternative to steps 2-3: (S)-2-Acetolactate => (R)-2,3-Dihydroxy-3-methylbutanoate. (R)-2,3-Dihydroxy-3-methylbutanoate + NADP+ <=> (S)-2-Acetolactate + NADPH + H+ (R04439, EC 1.1.1.86). Catalysed by ketol-acid reductoisomerase: ilvC.
4. (R)-2,3-Dihydroxy-3-methylbutanoate => 3-Methyl-2-oxobutanoic acid. (R)-2,3-Dihydroxy-3-methylbutanoate <=> 3-Methyl-2-oxobutanoic acid + H2O (R04441, EC 4.2.1.9). Catalysed by dihydroxy-acid dehydratase: ilvD (NS506_05490), NS506_06603.
5. 3-Methyl-2-oxobutanoic acid => L-Valine. L-Valine + 2-Oxoglutarate <=> 3-Methyl-2-oxobutanoic acid + L-Glutamate (R01214, EC 2.6.1.42). Catalysed by branched-chain amino acid aminotransferase: NS506_03246.
6. New starting compound: 2-Oxobutanoate => (S)-2-Aceto-2-hydroxybutanoate. Pyruvate + 2-Oxobutanoate <=> (S)-2-Aceto-2-hydroxybutanoate + CO2 (R08648, EC 2.2.1.6). Catalysed by acetolactate synthase I/II/III large subunit: poxB, ilvB; acetolactate synthase I/III small subunit: ilvH.
7. (S)-2-Aceto-2-hydroxybutanoate <=> (R)-3-Hydroxy-3-methyl-2-oxopentanoate (R05069, EC 1.1.1.86). Catalysed by ketol-acid reductoisomerase: ilvC.
8. (R)-3-Hydroxy-3-methyl-2-oxopentanoate <=> (R)-2,3-Dihydroxy-3-methylpentanoate. (R)-2,3-Dihydroxy-3-methylpentanoate + NADP+ <=> (R)-3-Hydroxy-3-methyl-2-oxopentanoate + NADPH + H+ (R05068, EC 1.1.1.86). Catalysed by ketol-acid reductoisomerase: ilvC.
9. (R)-2,3-Dihydroxy-3-methylpentanoate => (S)-3-Methyl-2-oxopentanoic acid. (R)-2,3-Dihydroxy-3-methylpentanoate <=> (S)-3-Methyl-2-oxopentanoic acid + H2O (R05070, EC 4.2.1.9). Catalysed by dihydroxy-acid dehydratase: ilvD, NS506_06603.
10. (S)-3-Methyl-2-oxopentanoic acid => L-Isoleucine. L-Isoleucine + 2-Oxoglutarate <=> (S)-3-Methyl-2-oxopentanoic acid + L-Glutamate (R02199, EC 2.6.1.42). Catalysed by branched-chain amino acid aminotransferase: NS506_03246.

## Reaction sequence 2
1. 3-Methyl-2-oxobutanoic acid + Acetyl-CoA => alpha-Isopropylmalate. alpha-Isopropylmalate + CoA <=> Acetyl-CoA + 3-Methyl-2-oxobutanoic acid + H2O (R01213, EC 2.3.3.13). Catalysed by 2-isopropylmalate synthase: NS506_05686, leuA (NS506_00941).
2. alpha-Isopropylmalate <=> (2R,3S)-3-Isopropylmalate. alpha-Isopropylmalate <=> 2-Isopropylmaleate + H2O (R03968, EC 4.2.1.33). Catalysed by 3-isopropylmalate/(R)-2-methylmalate dehydratase large subunit: leuC (NS506_06555); 3-isopropylmalate/(R)-2-methylmalate dehydratase small subunit: leuD (NS506_06554). Then: (2R,3S)-3-Isopropylmalate <=> 2-Isopropylmaleate + H2O (R04001, EC 4.2.1.33). Catalysed by 3-isopropylmalate/(R)-2-methylmalate dehydratase large subunit: leuC; 3-isopropylmalate/(R)-2-methylmalate dehydratase small subunit: leuD.
3. (2R,3S)-3-Isopropylmalate => 4-Methyl-2-oxopentanoate. (2R,3S)-3-Isopropylmalate + NAD+ <=> (2S)-2-Isopropyl-3-oxosuccinate + NADH + H+ (R04426, EC 1.1.1.85). Catalysed by 3-isopropylmalate dehydrogenase: NS506_06563, leuB (NS506_03574). Then: 4-Methyl-2-oxopentanoate + CO2 <=> (2S)-2-Isopropyl-3-oxosuccinate (R01652). Non-enzymatic.

## Reaction sequence 3 (genes listed for only part of it)
1. Pyruvate => (R)-2-Methylmalate. Reaction R07399. No gene is listed for this step.
2. (R)-2-Methylmalate => 2-Methylmaleate. (R)-2-Methylmalate <=> 2-Methylmaleate + H2O (R03896, EC 4.2.1.35). Catalysed by 3-isopropylmalate/(R)-2-methylmalate dehydratase large subunit: leuC; 3-isopropylmalate/(R)-2-methylmalate dehydratase small subunit: leuD.
3. 2-Methylmaleate => D-erythro-3-Methylmalate. 2-Methylmaleate + H2O <=> D-erythro-3-Methylmalate (R03898, EC 4.2.1.35). Catalysed by 3-isopropylmalate/(R)-2-methylmalate dehydratase large subunit: leuC; 3-isopropylmalate/(R)-2-methylmalate dehydratase small subunit: leuD.
4. D-erythro-3-Methylmalate => 2-Oxobutanoate. 2-Oxobutanoate + CO2 + NADH + H+ <=> D-erythro-3-Methylmalate + NAD+ (R00994, EC 1.1.1.85). Catalysed by 3-isopropylmalate dehydrogenase: NS506_06563, leuB.

## Further reactions
  L-Threonine => 2-Oxobutanoate. L-Threonine <=> 2-Oxobutanoate + Ammonia (R00996, EC 4.3.1.19). Catalysed by threonine dehydratase: ilvA (NS506_03429), NS506_05731, NS506_05838, NS506_06956.
  3-Methyl-2-oxobutanoic acid <=> L-Valine. L-Valine + Pyruvate <=> 3-Methyl-2-oxobutanoic acid + L-Alanine (R01215, EC 2.6.1.66). Catalysed by alanine-synthesizing transaminase: NS506_05857, alaA (NS506_01080).
  L-Leucine <=> 4-Methyl-2-oxopentanoate. L-Leucine + 2-Oxoglutarate <=> 4-Methyl-2-oxopentanoate + L-Glutamate (R01090, EC 2.6.1.42). Catalysed by branched-chain amino acid aminotransferase: NS506_03246.

This pathway is Valine, leucine and isoleucine biosynthesis - Nocardia seriolae.
KEGG pathway nsr00290
Class: Metabolism > Amino acid metabolism

## Modules complete in this genome
  Valine/isoleucine biosynthesis, pyruvate => valine / 2-oxobutanoate => isoleucine (M00019)
  Isoleucine biosynthesis, threonine => 2-oxobutanoate => isoleucine (M00570)
  Leucine biosynthesis, 2-oxoisovalerate => 2-oxoisocaproate (M00432)
